EMBL GEMs Methyloceanibacter stevinii R 67176: Reactions with no subsystem
Organism: Methyloceanibacter stevinii R 67176
8 reactions and 5 genes.

1. Glutaredoxin reductase, EC 1.8.4.2
   Glutaredoxin (oxidized) + 2 Reduced glutathione -> Glutaredoxin (reduced) + Oxidized glutathione  (cytosol)
   Genes: WP_069445266.1

2. SCYSSL
   2 Reduced glutathione + S-Sulfo-L-cysteine <-> L-Cysteine + Oxidized glutathione + H+ + Sulfite  (cytosol)

3. Biomass reaction
   0.000215957 10-Formyltetrahydrofolate + 0.497466 L-Alanine + 0.000215957 S-Adenosyl-L-methionine + 0.286451 L-Arginine + 0.233442 L-Asparagine + 0.233442 L-Aspartate + 52.4155 ATP + 0.00504062 Calcium + 0.00504062 Chloride + 0.000557809 CoA + 9.68419e-05 Co2+ + 0.129292 CTP + 0.000686609 Cu2+ + 0.0886878 L-Cysteine + 0.0253397 DATP + 0.0261638 DCTP + 0.0261638 DGTP + 0.0253397 DTTP + 0.000215957 FAD + 0.00650293 Fe2+ + 0.00756142 Fe3+ + 0.254849 L-Glutamine + 0.254849 L-Glutamate + 0.59329 Glycine + 0.208303 GTP + 47.0666 H2O + 0.0917461 L-Histidine + 0.281354 L-Isoleucine + 0.189029 Potassium + 0.436303 L-Leucine + 0.332324 L-Lysine + 0.148832 L-Methionine + 0.00840103 Magnesium + 0.000215957 5,10-Methylenetetrahydrofolate + 0.000669178 Mn2+ + 9.68419e-05 Menaquinol 8 + 0.00177318 NAD+ + 0.000432883 NADP+ + 0.179414 L-Phenylalanine + 0.214074 L-Proline + 0.000215957 Pyridoxal 5'-phosphate + 0.000215957 Riboflavin + 0.208977 L-Serine + 0.004201 Sulfate + 0.000215957 5,6,7,8-Tetrahydrofolate + 0.000215957 Thiamine diphosphate + 0.245675 L-Threonine + 0.0550478 L-Tryptophan + 0.133541 L-Tyrosine + 0.0968419 Undecaprenyl-diphospho-N-acetylmuramoyl-(N-acetylglucosamine)-L-ala-D-glu-meso-2,6-diaminopimeloyl-D-ala-D-ala + 0.139553 UTP + 0.409798 L-Valine + 0.000330231 Zinc -> 52.2462 ADP + 52.2462 H+ + 52.242 Phosphate + 0.749462 Diphosphate  (cytosol)

4. 3 hydroxyacyl CoA dehydrogenase  acetoacetyl CoA
   Acetoacetyl-CoA + H+ + NADH <-> NAD+ + S 3 Hydroxybutyryl CoA  (cytosol)
   Genes: WP_069443629.1

5. 3 hydroxyacyl CoA dehydratase  3 hydroxybutanoyl CoA
   S 3 Hydroxybutyryl CoA <-> Crotonoyl-CoA + H2O  (cytosol)

6. Acetohydroxy acid isomeroreductase, EC 1.1.1.86
   (S)-2-Acetolactate + H+ + NADPH -> (R)-2,3-Dihydroxy-3-methylbutanoate + NADP+  (cytosol)
   Genes: WP_069445203.1

7. Phosphoglycerate kinase
   3-Phospho-D-glyceroyl phosphate + ADP <-> 3-Phospho-D-glycerate + ATP  (cytosol)
   Genes: WP_069445498.1

8. Succinyldiaminopimelate transaminase, EC 2.6.1.17
   L-Glutamate + N-Succinyl-2-L-amino-6-oxoheptanedioate -> 2-Oxoglutarate + N-Succinyl-LL-2,6-diaminoheptanedioate  (cytosol)
   Genes: WP_069443091.1

Genes: WP_069445266.1, WP_069443629.1, WP_069445203.1, WP_069445498.1, WP_069443091.1